Clusters of the STRING functional association network
Organism: Paenibacillus lautus

Cytochrome complex, and Tripeptide transport: OME91489.1, CydB, OME91491.1, OME91492.1, OME89385.1, OME89386.1
Mixed, incl. ABC transporter, CbiO/EcfA subunit, and Cobalt transport protein: OME93604.1, OME93605.1, OME93606.1, OME93607.1, OME93608.1, BK123_11180, OME93802.1, OME93803.1, OME93804.1, OME93805.1, OME93806.1, OME93807.1, OME92745.1, thiM, OME92747.1, thiE, BK123_17430, OME91256.1, OME91257.1, OME91272.1, OME91273.1, OME91274.1, OME91275.1, OME90264.1, OME90265.1, OME90266.1, OME89650.1, OME89318.1, BK123_29555, OME88700.1, OME88553.1, OME88554.1, OME88555.1, OME88556.1, OME88557.1
Mixed, incl. ABC transporter, CbiO/EcfA subunit, and Cobalt transport protein: OME92745.1, thiM, OME92747.1, thiE, BK123_17430, OME91256.1, OME91257.1, OME91272.1, OME91273.1, OME91274.1, OME91275.1, OME90264.1, OME90265.1, OME90266.1, OME89650.1, OME89318.1, BK123_29555, OME88700.1, OME88553.1, OME88554.1, OME88555.1, OME88556.1, OME88557.1
ABC transporter, CbiO/EcfA subunit, and Cobalt transport protein: BK123_17430, OME91256.1, OME91257.1, OME91272.1, OME91273.1, OME91274.1, OME91275.1, OME90264.1, OME90265.1, OME90266.1, OME89650.1, BK123_29555, OME88700.1, OME88553.1, OME88554.1, OME88555.1, OME88556.1, OME88557.1
ABC transporter, CbiO/EcfA subunit, and Cobalt transport protein: BK123_17430, OME91256.1, OME91257.1, OME91272.1, OME91273.1, OME91274.1, OME91275.1, OME90264.1, OME90265.1, OME90266.1, OME89650.1, BK123_29555, OME88700.1
ABC transporter, CbiO/EcfA subunit, and Cobalt transport protein: BK123_17430, OME91256.1, OME91257.1, OME91272.1, OME91273.1, OME91274.1, OME91275.1
ABC-type cobalt transport system, permease component, and Cobalt transport protein: OME90264.1, OME90265.1, OME90266.1, OME89650.1, BK123_29555, OME88700.1
ABC transporter, CbiO/EcfA subunit, and Glucose/Sorbosone dehydrogenase: OME88553.1, OME88554.1, OME88555.1, OME88556.1, OME88557.1
Thiamine biosynthesis, and Phosphomethylpyrimidine kinase activity: OME92745.1, thiM, OME92747.1, thiE, OME89318.1
Mixed, incl. ABC transporter, CbiO/EcfA subunit, and NusG domain II: OME93604.1, OME93605.1, OME93606.1, OME93607.1, OME93608.1, BK123_11180, OME93802.1, OME93803.1, OME93804.1, OME93805.1, OME93806.1, OME93807.1
Mixed, incl. ABC transporter, CbiO/EcfA subunit, and NusG domain II: BK123_11180, OME93802.1, OME93803.1, OME93804.1, OME93805.1, OME93806.1
Mixed, incl. RNA helicase activity, and S1 domain: OME96968.1, OME96566.1, OME96995.1, rnr, OME92711.1, OME92930.1, OME92967.1, rph, OME93098.1, OME93114.1, OME91693.1, OME90356.1, pnp, cshA
Mixed, incl. Prenyltransferase, and Gamma-aminobutyric acid metabolic process: OME93604.1, OME93605.1, OME93606.1, OME93607.1, OME93608.1
Mixed, incl. 3 exoribonuclease family, domain 1, and RNA helicase activity: OME96968.1, rnr, rph, OME93114.1, OME91693.1, pnp, cshA
Two-component regulatory system, and Signal transduction histidine kinase, dimerisation/phosphoacceptor domain: OME96829.1, OME94677.1, OME94678.1, OME94679.1, BK123_06065, OME94686.1, OME94687.1, OME94945.1, OME94946.1, OME94958.1, OME93703.1, OME92863.1, OME92864.1, OME92997.1, OME93158.1, BK123_16020, OME92133.1, OME92178.1, OME92303.1, OME92304.1, OME92305.1, OME92376.1, OME91421.1, OME91422.1, OME91484.1, OME91485.1, OME91520.1, OME91521.1, OME90692.1, OME90994.1, BK123_20560, OME90864.1, OME90171.1, OME90172.1, OME89782.1, OME89783.1, OME89063.1, OME89064.1, OME89065.1, OME89211.1, OME89212.1, OME89213.1, OME89020.1, OME89021.1, OME88708.1, OME88709.1, OME88552.1, OME88529.1, OME88530.1, OME87030.1, OME84188.1, OME84189.1, OME83189.1, OME83190.1, OME83191.1
Two-component regulatory system, and Signal transduction histidine kinase, dimerisation/phosphoacceptor domain: OME96829.1, OME94945.1, OME94946.1, OME94958.1, OME93703.1, OME92863.1, OME92864.1, OME92997.1, OME93158.1, BK123_16020, OME92133.1, OME92178.1, OME92303.1, OME92304.1, OME92305.1, OME92376.1, OME91421.1, OME91422.1, OME91484.1, OME91485.1, OME91520.1, OME91521.1, OME90692.1, OME90994.1, BK123_20560, OME90864.1, OME90171.1, OME90172.1, OME89782.1, OME89783.1, OME89063.1, OME89064.1, OME89065.1, OME89211.1, OME89212.1, OME89213.1, OME89020.1, OME89021.1, OME88708.1, OME88709.1, OME88552.1, OME88529.1, OME88530.1, OME87030.1, OME84188.1, OME84189.1, OME83189.1, OME83190.1, OME83191.1
Two-component regulatory system, and Signal transduction histidine kinase, dimerisation/phosphoacceptor domain: OME96829.1, OME94945.1, OME94946.1, OME94958.1, OME93703.1, OME92863.1, OME92864.1, OME92997.1, OME93158.1, BK123_16020, OME92133.1, OME92178.1, OME92376.1, OME91421.1, OME91422.1, OME91484.1, OME91485.1, OME91520.1, OME91521.1, OME90692.1, OME90994.1, BK123_20560, OME90864.1, OME90171.1, OME90172.1, OME89782.1, OME89783.1, OME89063.1, OME89064.1, OME89065.1, OME89211.1, OME89212.1, OME89213.1, OME89020.1, OME89021.1, OME88708.1, OME88709.1, OME88552.1, OME88529.1, OME88530.1, OME87030.1, OME84188.1, OME84189.1
Two-component regulatory system, and Signal transduction histidine kinase, dimerisation/phosphoacceptor domain: OME96829.1, OME94945.1, OME94946.1, OME94958.1, OME93703.1, OME92863.1, OME92864.1, OME92997.1, OME93158.1, BK123_16020, OME92133.1, OME92178.1, OME92376.1, OME91421.1, OME91422.1, OME91484.1, OME91485.1, OME91520.1, OME91521.1, OME90692.1, OME90994.1, BK123_20560, OME90864.1, OME90171.1, OME90172.1, OME89782.1, OME89783.1, OME89063.1, OME89064.1, OME89065.1, OME89020.1, OME89021.1, OME88708.1, OME88709.1, OME87030.1, OME84188.1, OME84189.1
Two-component regulatory system, and Diguanylate cyclase activity: OME94945.1, OME94946.1, OME94958.1, OME93703.1, OME92863.1, OME92864.1, OME92997.1, OME93158.1, BK123_16020, OME92133.1, OME92178.1, OME92376.1, OME91421.1, OME91422.1, OME91520.1, OME91521.1, OME90692.1, OME90994.1, BK123_20560, OME90864.1, OME90171.1, OME90172.1, OME89782.1, OME89783.1, OME89020.1, OME89021.1, OME88708.1, OME88709.1, OME87030.1, OME84188.1, OME84189.1
Two-component regulatory system, and Diguanylate cyclase activity: OME94945.1, OME94946.1, OME94958.1, OME92863.1, OME92864.1, OME92997.1, OME93158.1, BK123_16020, OME92133.1, OME92178.1, OME92376.1, OME91520.1, OME91521.1, OME90692.1, OME90994.1, BK123_20560, OME90864.1, OME90171.1, OME90172.1, OME89782.1, OME89783.1, OME89020.1, OME89021.1, OME88708.1, OME88709.1, OME87030.1
Two-component regulatory system, and Diguanylate cyclase activity: OME94945.1, OME94946.1, OME94958.1, OME92178.1, OME92376.1, OME91520.1, OME91521.1, BK123_20560, OME90864.1, OME89020.1, OME89021.1, OME88708.1, OME88709.1, OME87030.1
Mixed, incl. PAS fold, and OmpR/PhoB-type DNA-binding domain: OME94958.1, OME91520.1, OME91521.1, OME89020.1, OME89021.1, OME87030.1
Signal transduction histidine kinase, dimerisation/phosphoacceptor domain, and OmpR/PhoB-type DNA-binding domain: OME92997.1, OME93158.1, OME90171.1, OME90172.1, OME89782.1, OME89783.1
PAS fold-4, and Two-component regulatory system: OME93703.1, OME91421.1, OME91422.1, OME84188.1, OME84189.1
Mixed, incl. ABC-2 family transporter protein, and OmpR/PhoB-type DNA-binding domain: OME94780.1, OME94781.1, OME93612.1, OME93613.1, OME94008.1, OME93614.1, OME93615.1, OME89183.1, OME89184.1, OME89185.1, OME89186.1, OME89187.1
ABC-2 family transporter protein, and OmpR/PhoB-type DNA-binding domain: OME93612.1, OME93613.1, OME94008.1, OME93614.1, OME93615.1
ABC-2 family transporter protein, and Signal transduction response regulator, C-terminal effector: OME89183.1, OME89184.1, OME89185.1, OME89186.1, OME89187.1
Mixed, incl. Domain of unknown function DUF5668, and Trypsin-like peptidase domain: OME90981.1, OME90982.1, OME90983.1, OME90986.1, OME91014.1
Mixed, incl. Cutinase, and Ketopantoate reductase PanE/ApbA: BK123_15850, OME92101.1, OME92102.1, OME92103.1, OME92104.1
Mixed, incl. Signal transduction response regulator, C-terminal effector, and Signal transduction histidine kinase, dimerisation/phosphoacceptor domain: BK123_27650, OME89148.1, OME89149.1, OME89150.1, OME89151.1, OME89152.1
Mixed, incl. MacB, ATP-binding domain, and FtsX-like permease family: OME92941.1, OME92942.1, OME91953.1, OME91954.1, OME91955.1, OME91956.1, OME91957.1, OME91343.1, OME91344.1, OME91345.1, OME91346.1, OME91379.1, OME91380.1, OME91381.1, OME91382.1, OME90755.1, OME90756.1, OME89077.1, OME89078.1, OME89215.1, OME89216.1, OME89217.1, OME89218.1, OME88682.1, OME88683.1, OME88684.1, OME88685.1, OME88820.1, OME88710.1, OME88711.1, OME88712.1
Mixed, incl. ABC transporter permease protein, BceB-type, and MacB, ATP-binding domain: OME91953.1, OME91954.1, OME91955.1, OME91956.1, OME91957.1, OME91343.1, OME91344.1, OME91345.1, OME91346.1, OME91379.1, OME91380.1, OME91381.1, OME91382.1, OME89215.1, OME89216.1, OME89217.1, OME89218.1, OME88820.1, OME88710.1, OME88711.1, OME88712.1
Mixed, incl. ABC transporter permease protein, BceB-type, and MacB, ATP-binding domain: OME91343.1, OME91344.1, OME91345.1, OME91346.1, OME91379.1, OME91380.1, OME91381.1, OME91382.1, OME89215.1, OME89216.1, OME89217.1, OME89218.1, OME88820.1, OME88710.1, OME88711.1, OME88712.1
ABC transporter permease protein, BceB-type, and MacB, ATP-binding domain: OME91379.1, OME91380.1, OME91381.1, OME89215.1, OME89216.1, OME89217.1, OME89218.1, OME88820.1, OME88711.1, OME88712.1
ABC transporter permease protein, BceB-type, and MacB, ATP-binding domain: OME91379.1, OME91380.1, OME91381.1, OME89215.1, OME89216.1
Mixed, incl. Peptidase family M1 domain, and ABC transporter permease protein, BceB-type: OME91953.1, OME91954.1, OME91955.1, OME91956.1, OME91957.1
Membrane component of ABC transporter, predicted, and MacB, ATP-binding domain: OME92941.1, OME92942.1, OME90755.1, OME90756.1, OME89077.1, OME89078.1
Mixed, incl. PepSY domain, and Uroporphyrinogen-III synthase HemD: OME91527.1, OME91528.1, OME91529.1, OME91530.1, OME91531.1, OME91692.1, OME91532.1, OME91533.1
Mixed, incl. Sensor histidine kinase NatK, C-terminal domain, and Transmembrane protein TMEM64: OME89088.1, OME89237.1, OME89089.1, OME89090.1, OME89091.1
Mixed, incl. Amidohydrolase 3, and Methyltransferase domain: OME91981.1, OME91982.1, OME92353.1, OME91983.1, OME91984.1
